Galactose metabolism in Monodelphis domestica

Class: Carbohydrate metabolism. Proteins placed by automatic annotation (unreviewed entries).

Member: aldose 1-epimerase (EC 5.1.3.3). Genes: ENSMODG00000008636.2 (F6PGL3)
  alpha-D-glucose = beta-D-glucose [RHEA:10264]
  alpha-D-galactose = beta-D-galactose [RHEA:28675]
Member: UDP-glucose--hexose-1-phosphate uridylyltransferase (EC 2.7.7.12). Genes: GALT (F6YSD0)
  alpha-D-galactose 1-phosphate + UDP-alpha-D-glucose = alpha-D-glucose 1-phosphate + UDP-alpha-D-galactose [RHEA:13989]
